Organism: Miscanthus sinensis
Source: MapMan bin assignment (PLAZA 5.0)

Genes assigned to this bin (6):
Misin01G504400 Misin02G496500 Misin07G339900 MisinT034400 Misin09G013000 MisinT004700

MapMan bin: Cell cycle organisation > mitosis and meiosis > metaphase to anaphase transition > Anaphase-Promoting Complex/Cyclosome (APC/C)-dependent ubiquitination > activator protein (FZR)
Identifier: 13.3.3.1.3
Parent bin: Cell cycle organisation > mitosis and meiosis > metaphase to anaphase transition > Anaphase-Promoting Complex/Cyclosome (APC/C)-dependent ubiquitination
